7,8-dihydroneopterin triphosphate biosynthesis in Morus notabilis

Class: Cofactor biosynthesis. Proteins placed by automatic annotation (unreviewed entries).

Sub-pathway: 7,8-dihydroneopterin triphosphate from GTP
Step 1 of 1: GTP cyclohydrolase I (EC 3.5.4.16). Genes: L484_015809 (W9RLP4)
  GTP + H2O = 7,8-dihydroneopterin 3'-triphosphate + formate + H(+) [RHEA:17473]
